Subunit: OTUD5
Organism: Homo sapiens

Predicted complexes listed under this subunit:
OTUD7B, OTUD7A, OTUD5 [hu.MAP3]